Organism: Oryza sativa ssp. japonica
Source: MapMan bin assignment (PLAZA 5.0)

Genes assigned to this bin (2):
- LOC4326375 (aldehyde dehydrogenase family 2 member C4)
- LOC4326376 (aldehyde dehydrogenase family 2 member C4)

MapMan bin: Cell wall organisation > cell wall hydroxycinnamic acids > hydroxycinnamaldehyde dehydrogenase
Identifier: 21.5.1
Parent bin: Cell wall organisation > cell wall hydroxycinnamic acids
